Pathway: Nitrotoluene degradation - Bordetella bronchialis
KEGG pathway bbro00633
Organism: Bordetella bronchialis (Prokaryotes > Bacteria > Betaproteobacteria > Bordetella)
Projected from a reference pathway through KEGG orthologs, so not all of it need apply to this organism.
Class: Metabolism > Xenobiotics biodegradation and metabolism

## Reactions
* Trinitrotoluene => 4-Hydroxylamino-2,6-dinitrotoluene. Trinitrotoluene + 2 NADPH + 2 H+ <=> 4-Hydroxylamino-2,6-dinitrotoluene + 2 NADP+ + H2O (R08014, EC 1.-.-.-). Catalysed by nitroreductase / dihydropteridine reductase: BAU06_06350.
* Trinitrotoluene => 4-Hydroxylamino-2,6-dinitrotoluene. Trinitrotoluene + 2 NADH + 2 H+ <=> 4-Hydroxylamino-2,6-dinitrotoluene + 2 NAD+ + H2O (R08017, EC 1.-.-.-). Catalysed by nitroreductase / dihydropteridine reductase: BAU06_06350.
* Trinitrotoluene => 2-Hydroxylamino-4,6-dinitrotoluene. Trinitrotoluene + 2 NADH + 2 H+ <=> 2-Hydroxylamino-4,6-dinitrotoluene + 2 NAD+ + H2O (R08042, EC 1.-.-.-). Catalysed by nitroreductase / dihydropteridine reductase: BAU06_06350.
